A KEGG organism pathway
Organism: Bacillus mycoides WSBC 10204 (Prokaryotes > Bacteria > Bacilli > Bacillus)
Genes are placed on KEGG's reference pathway by orthology. The organism may not use every step.

Reaction sequence 1
1. 5-Phospho-alpha-D-ribose 1-diphosphate + L-Glutamine => 5-Phosphoribosylamine. 5-Phosphoribosylamine + Diphosphate + L-Glutamate <=> L-Glutamine + 5-Phospho-alpha-D-ribose 1-diphosphate + H2O (R01072, EC 2.4.2.14). Catalysed by amidophosphoribosyltransferase: purF (bwei_5111).
2. 5-Phosphoribosylamine => 5'-Phosphoribosylglycinamide. ATP + 5-Phosphoribosylamine + Glycine <=> ADP + Orthophosphate + 5'-Phosphoribosylglycinamide (R04144, EC 6.3.4.13). Catalysed by phosphoribosylamine---glycine ligase: purD (bwei_5115).
3. 5'-Phosphoribosylglycinamide => 5'-Phosphoribosyl-N-formylglycinamide. 10-Formyltetrahydrofolate + 5'-Phosphoribosylglycinamide <=> Tetrahydrofolate + 5'-Phosphoribosyl-N-formylglycinamide (R04325, EC 2.1.2.2). Catalysed by phosphoribosylglycinamide formyltransferase 1: purN (bwei_5113).
4. 5'-Phosphoribosyl-N-formylglycinamide => 2-(Formamido)-N1-(5'-phosphoribosyl)acetamidine. ATP + 5'-Phosphoribosyl-N-formylglycinamide + L-Glutamine + H2O <=> ADP + Orthophosphate + 2-(Formamido)-N1-(5'-phosphoribosyl)acetamidine + L-Glutamate (R04463, EC 6.3.5.3). Catalysed by phosphoribosylformylglycinamidine synthase subunit PurS: purS (bwei_5108); phosphoribosylformylglycinamidine synthase subunit PurQ / glutaminase: purQ (bwei_5109); phosphoribosylformylglycinamidine synthase subunit PurL: purL (bwei_5110).
5. 2-(Formamido)-N1-(5'-phosphoribosyl)acetamidine => Aminoimidazole ribotide. ATP + 2-(Formamido)-N1-(5'-phosphoribosyl)acetamidine <=> ADP + Orthophosphate + Aminoimidazole ribotide (R04208, EC 6.3.3.1). Catalysed by phosphoribosylformylglycinamidine cyclo-ligase: purM (bwei_5112).
6. Aminoimidazole ribotide => 5-Carboxyamino-1-(5-phospho-D-ribosyl)imidazole. ATP + Aminoimidazole ribotide + HCO3- <=> ADP + Orthophosphate + 5-Carboxyamino-1-(5-phospho-D-ribosyl)imidazole (R07404, EC 6.3.4.18). Catalysed by 5-(carboxyamino)imidazole ribonucleotide synthase: purK (bwei_5105).
7. 5-Carboxyamino-1-(5-phospho-D-ribosyl)imidazole <=> 1-(5-Phospho-D-ribosyl)-5-amino-4-imidazolecarboxylate (R07405, EC 5.4.99.18). Catalysed by 5-(carboxyamino)imidazole ribonucleotide mutase: purE (bwei_5104).
8. 1-(5-Phospho-D-ribosyl)-5-amino-4-imidazolecarboxylate <=> 1-(5'-Phosphoribosyl)-5-amino-4-(N-succinocarboxamide)-imidazole. ATP + 1-(5-Phospho-D-ribosyl)-5-amino-4-imidazolecarboxylate + L-Aspartate <=> ADP + Orthophosphate + 1-(5'-Phosphoribosyl)-5-amino-4-(N-succinocarboxamide)-imidazole (R04591, EC 6.3.2.6). Catalysed by phosphoribosylaminoimidazole-succinocarboxamide synthase: purC (bwei_5107).
9. 1-(5'-Phosphoribosyl)-5-amino-4-(N-succinocarboxamide)-imidazole <=> 1-(5'-Phosphoribosyl)-5-amino-4-imidazolecarboxamide. 1-(5'-Phosphoribosyl)-5-amino-4-(N-succinocarboxamide)-imidazole <=> Fumarate + 1-(5'-Phosphoribosyl)-5-amino-4-imidazolecarboxamide (R04559, EC 4.3.2.2). Catalysed by adenylosuccinate lyase: purB (bwei_5106).
10. 1-(5'-Phosphoribosyl)-5-amino-4-imidazolecarboxamide => 1-(5'-Phosphoribosyl)-5-formamido-4-imidazolecarboxamide. 10-Formyltetrahydrofolate + 1-(5'-Phosphoribosyl)-5-amino-4-imidazolecarboxamide <=> Tetrahydrofolate + 1-(5'-Phosphoribosyl)-5-formamido-4-imidazolecarboxamide (R04560, EC 2.1.2.3). Catalysed by phosphoribosylaminoimidazolecarboxamide formyltransferase / IMP cyclohydrolase: purH (bwei_5114).
11. 1-(5'-Phosphoribosyl)-5-formamido-4-imidazolecarboxamide <=> IMP. IMP + H2O <=> 1-(5'-Phosphoribosyl)-5-formamido-4-imidazolecarboxamide (R01127, EC 3.5.4.10). Catalysed by phosphoribosylaminoimidazolecarboxamide formyltransferase / IMP cyclohydrolase: purH.

Reaction sequence 2
1. IMP => Xanthosine 5'-phosphate. IMP + NAD+ + H2O <=> Xanthosine 5'-phosphate + NADH + H+ (R01130, EC 1.1.1.205). Catalysed by IMP dehydrogenase: guaB2 (bwei_5815).
2. Xanthosine 5'-phosphate => GMP. ATP + Xanthosine 5'-phosphate + Ammonia <=> AMP + Diphosphate + GMP (R01230, EC 6.3.5.2). Catalysed by GMP synthase (glutamine-hydrolysing): guaA (bwei_5810). Alternatively: ATP + Xanthosine 5'-phosphate + L-Glutamine + H2O <=> AMP + Diphosphate + GMP + L-Glutamate (R01231, EC 6.3.5.2). Catalysed by GMP synthase (glutamine-hydrolysing): guaA.
3. GMP <=> GDP. ATP + GMP <=> ADP + GDP (R00332, EC 2.7.4.8). Catalysed by guanylate kinase: gmk (bwei_1086).
4. GDP <=> GTP. ATP + GDP <=> ADP + GTP (R00330, EC 2.7.4.6). Catalysed by nucleoside-diphosphate kinase: ndk (bwei_3477).

Reaction sequence 3
1. IMP => N6-(1,2-Dicarboxyethyl)-AMP. GTP + IMP + L-Aspartate <=> GDP + Orthophosphate + N6-(1,2-Dicarboxyethyl)-AMP (R01135, EC 6.3.4.4). Catalysed by adenylosuccinate synthase: purA (bwei_4305).
2. N6-(1,2-Dicarboxyethyl)-AMP => AMP. N6-(1,2-Dicarboxyethyl)-AMP <=> Fumarate + AMP (R01083, EC 4.3.2.2). Catalysed by adenylosuccinate lyase: purB.
3. AMP <=> ADP. ATP + AMP <=> 2 ADP (R00127, EC 2.7.4.3). Catalysed by adenylate kinase: adk (bwei_5635).
4. ADP <=> ATP. ATP + NDP <=> ADP + Nucleoside triphosphate (R00331, EC 2.7.4.6). Catalysed by nucleoside-diphosphate kinase: ndk.

Reaction sequence 4
1. ADP => dADP. dADP + Thioredoxin disulfide + H2O <=> Thioredoxin + ADP (R02017, EC 1.17.4.1). Catalysed by ribonucleoside-diphosphate reductase alpha chain: nrdE (bwei_3653), bwei_3654; ribonucleoside-diphosphate reductase beta chain: nrdF (bwei_3652).
2. dADP <=> dATP. ATP + dADP <=> ADP + dATP (R01137, EC 2.7.4.6). Catalysed by nucleoside-diphosphate kinase: ndk.
3. New starting compound: GDP => dGDP. dGDP + Thioredoxin disulfide + H2O <=> GDP + Thioredoxin (R02019, EC 1.17.4.1). Catalysed by ribonucleoside-diphosphate reductase alpha chain: nrdE, bwei_3654; ribonucleoside-diphosphate reductase beta chain: nrdF.
4. dGDP <=> dGTP. ATP + dGDP <=> ADP + dGTP (R01857, EC 2.7.4.6). Catalysed by nucleoside-diphosphate kinase: ndk.
5. New starting compound: CDP => dCDP. dCDP + Thioredoxin disulfide + H2O <=> Thioredoxin + CDP (R02024, EC 1.17.4.1). Catalysed by ribonucleoside-diphosphate reductase alpha chain: nrdE, bwei_3654; ribonucleoside-diphosphate reductase beta chain: nrdF.
6. dCDP => dCTP. ATP + dCDP <=> ADP + dCTP (R02326, EC 2.7.4.6). Catalysed by nucleoside-diphosphate kinase: ndk.
7. New starting compound: UDP => dUDP. dUDP + Thioredoxin disulfide + H2O <=> Thioredoxin + UDP (R02018, EC 1.17.4.1). Catalysed by ribonucleoside-diphosphate reductase alpha chain: nrdE, bwei_3654; ribonucleoside-diphosphate reductase beta chain: nrdF.
8. dUDP => dUTP. ATP + dUDP <=> ADP + dUTP (R02331, EC 2.7.4.6). Catalysed by nucleoside-diphosphate kinase: ndk.

Reaction sequence 5 (genes listed for only part of it)
1. AMP => IMP. Reaction R00181. No gene is listed for this step.
2. IMP => Inosine. IMP + H2O <=> Inosine + Orthophosphate (R01126, EC 3.1.3.5). Catalysed by 5'-nucleotidase: yhcR (bwei_0849).
3. From the substrate of step 1: AMP => Adenosine. AMP + H2O <=> Adenosine + Orthophosphate (R00183, EC 3.1.3.5). Catalysed by 5'-nucleotidase: yhcR.
4. Adenosine => Inosine. Adenosine + H2O <=> Inosine + Ammonia (R01560, EC 3.5.4.4). Catalysed by purine-nucleoside/S-methyl-5'-thioadenosine phosphorylase / adenosine deaminase: bwei_1053.
5. Inosine <=> Hypoxanthine. Inosine + Orthophosphate <=> Hypoxanthine + alpha-D-Ribose 1-phosphate (R01863, EC 2.4.2.1). Catalysed by purine-nucleoside phosphorylase: deoD1 (bwei_0863); purine-nucleoside phosphorylase: deoD2 (bwei_3530); purine-nucleoside/S-methyl-5'-thioadenosine phosphorylase / adenosine deaminase: bwei_1053.
6. Hypoxanthine => Xanthine. Reaction R01768 or R01769. No gene is listed for this step.
7. Xanthine => Urate. Reaction R02103 or R02107. No gene is listed for this step.

Reaction sequence 6 (genes listed for only part of it)
1. GMP => Guanosine. GMP + H2O <=> Guanosine + Orthophosphate (R01227, EC 3.1.3.5). Catalysed by 5'-nucleotidase: yhcR.
2. Guanosine <=> Guanine. Guanosine + Orthophosphate <=> Guanine + alpha-D-Ribose 1-phosphate (R02147, EC 2.4.2.1). Catalysed by purine-nucleoside phosphorylase: deoD1; purine-nucleoside phosphorylase: deoD2; purine-nucleoside/S-methyl-5'-thioadenosine phosphorylase / adenosine deaminase: bwei_1053.
3. Guanine => Xanthine. Reaction R01676. No gene is listed for this step.
4. Xanthine => Urate. Reaction R02103 or R02107. No gene is listed for this step.

Further reactions
- D-Ribose 5-phosphate => 5-Phospho-alpha-D-ribose 1-diphosphate. ATP + D-Ribose 5-phosphate <=> AMP + 5-Phospho-alpha-D-ribose 1-diphosphate (R01049, EC 2.7.6.1). Catalysed by ribose-phosphate pyrophosphokinase: prs (bwei_5677).
- 1-(5'-Phosphoribosyl)-5-amino-4-imidazolecarboxamide <=> 5-Amino-4-imidazolecarboxyamide. 1-(5'-Phosphoribosyl)-5-amino-4-imidazolecarboxamide + Diphosphate <=> 5-Amino-4-imidazolecarboxyamide + 5-Phospho-alpha-D-ribose 1-diphosphate (R04378, EC 2.4.2.7). Catalysed by adenine phosphoribosyltransferase: apt (bwei_0531).
- Adenine => Hypoxanthine. Adenine + H2O <=> Hypoxanthine + Ammonia (R01244, EC 3.5.4.2). Catalysed by adenine deaminase: ade (bwei_2003).
- Hypoxanthine => IMP. IMP + Diphosphate <=> Hypoxanthine + 5-Phospho-alpha-D-ribose 1-diphosphate (R01132, EC 2.4.2.8). Catalysed by hypoxanthine phosphoribosyltransferase: hpt3 (bwei_0065), hpt1 (bwei_5401), hpt2 (bwei_5693).
- Adenine <=> Deoxyadenosine. Deoxyadenosine + Orthophosphate <=> Adenine + 2-Deoxy-D-ribose 1-phosphate (R02557, EC 2.4.2.1). Catalysed by purine-nucleoside phosphorylase: deoD1; purine-nucleoside phosphorylase: deoD2.
- Deoxyadenosine => dAMP. ATP + Deoxyadenosine <=> ADP + dAMP (R02089, EC 2.7.1.76). Catalysed by deoxyadenosine/deoxycytidine kinase: dck (bwei_5822).
- dAMP <=> dADP. ATP + dAMP <=> ADP + dADP (R01547, EC 2.7.4.3). Catalysed by adenylate kinase: adk.
- dAMP <=> Deoxyadenosine. dAMP + H2O <=> Deoxyadenosine + Orthophosphate (R02088, EC 3.1.3.5). Catalysed by 5'-nucleotidase: yhcR.
- Deoxyinosine <=> Hypoxanthine. Deoxyinosine + Orthophosphate <=> Hypoxanthine + 2-Deoxy-D-ribose 1-phosphate (R02748, EC 2.4.2.1). Catalysed by purine-nucleoside phosphorylase: deoD1; purine-nucleoside phosphorylase: deoD2.
- AMP <=> Adenine. AMP + Diphosphate <=> Adenine + 5-Phospho-alpha-D-ribose 1-diphosphate (R00190, EC 2.4.2.7). Catalysed by adenine phosphoribosyltransferase: apt.
- Inosine => Hypoxanthine. Inosine + H2O <=> Hypoxanthine + D-Ribose (R01770, EC 3.2.2.1). Catalysed by purine nucleosidase: iunH (bwei_1388), iunH (bwei_2135), iunH (bwei_3142), iunH (bwei_4664).
- Adenosine => Adenine. Adenosine + H2O <=> Adenine + D-Ribose (R01245, EC 3.2.2.1). Catalysed by purine nucleosidase: iunH.
- Adenosine <=> Adenine. Adenosine + Orthophosphate <=> Adenine + alpha-D-Ribose 1-phosphate (R01561, EC 2.4.2.1). Catalysed by purine-nucleoside phosphorylase: deoD1; purine-nucleoside phosphorylase: deoD2; purine-nucleoside/S-methyl-5'-thioadenosine phosphorylase / adenosine deaminase: bwei_1053.
- Xanthine => Xanthosine 5'-phosphate. Xanthosine 5'-phosphate + Diphosphate <=> Xanthine + 5-Phospho-alpha-D-ribose 1-diphosphate (R02142, EC 2.4.2.22, 2.4.2.8). Catalysed by hypoxanthine phosphoribosyltransferase: hpt3, hpt1, hpt2; xanthine phosphoribosyltransferase: xpt (bwei_3424).
- Xanthosine 5'-phosphate => Xanthosine. Xanthosine 5'-phosphate + H2O <=> Xanthosine + Orthophosphate (R02719, EC 3.1.3.5). Catalysed by 5'-nucleotidase: yhcR.
- Xanthosine => Xanthine. Xanthosine + H2O <=> Xanthine + D-Ribose (R02143, EC 3.2.2.1). Catalysed by purine nucleosidase: iunH.
- Xanthosine <=> Xanthine. Xanthosine + Orthophosphate <=> Xanthine + alpha-D-Ribose 1-phosphate (R02297, EC 2.4.2.1). Catalysed by purine-nucleoside phosphorylase: deoD1; purine-nucleoside phosphorylase: deoD2.
- Carbamoyl phosphate => HCO3- + Ammonia. ATP + Ammonia + HCO3- <=> ADP + Carbamoyl phosphate + H2O (R00150, EC 2.7.2.2). Catalysed by carbamate kinase: arcC (bwei_5192).
- P1,P4-Bis(5'-adenosyl)tetraphosphate => ADP. P1,P4-Bis(5'-adenosyl)tetraphosphate + H2O <=> 2 ADP (R00125, EC 3.6.1.41). Catalysed by bis(5'-nucleosyl)-tetraphosphatase (symmetrical): yqeK (bwei_0604).
- ATP => 3',5'-Cyclic AMP. ATP <=> 3',5'-Cyclic AMP + Diphosphate (R00089, EC 4.6.1.1). Catalysed by anthrax edema toxin adenylate cyclase: cya (bwei_5707).
- ATP => dATP. ATP + Formate <=> dATP + CO2 + H2O (R11634, EC 1.1.98.6). Catalysed by ribonucleoside-triphosphate reductase (formate): nrdD (bwei_1353).
- GMP => IMP. IMP + Ammonia + NADP+ <=> GMP + NADPH + H+ (R01134, EC 1.7.1.7). Catalysed by GMP reductase: guaC (bwei_4320).
- Guanosine => Guanine. Guanosine + H2O <=> Guanine + D-Ribose (R01677, EC 3.2.2.1). Catalysed by purine nucleosidase: iunH.
- Guanine => GMP. GMP + Diphosphate <=> Guanine + 5-Phospho-alpha-D-ribose 1-diphosphate (R01229, EC 2.4.2.22, 2.4.2.8). Catalysed by hypoxanthine phosphoribosyltransferase: hpt3, hpt1, hpt2; xanthine phosphoribosyltransferase: xpt.
- dGTP => dGMP. dGTP + H2O <=> dGMP + Diphosphate (R01855, EC 3.6.1.-). Catalysed by XTP/dITP diphosphohydrolase: rdgB (bwei_0400).
- dGMP <=> Deoxyguanosine. dGMP + H2O <=> Deoxyguanosine + Orthophosphate (R01968, EC 3.1.3.5). Catalysed by 5'-nucleotidase: yhcR.
- Deoxyguanosine <=> dGMP. ATP + Deoxyguanosine <=> ADP + dGMP (R01967, EC 2.7.1.113). Catalysed by deoxyguanosine kinase: dgk (bwei_5823).
- dGMP <=> dGDP. ATP + dGMP <=> ADP + dGDP (R02090, EC 2.7.4.8). Catalysed by guanylate kinase: gmk.
- N6-Succino-2-amino-2'-deoxyadenylate => dZMP. N6-Succino-2-amino-2'-deoxyadenylate <=> dZMP + Fumarate (R12851, EC 4.3.2.2). Catalysed by adenylosuccinate lyase: purB.
- dZMP => dZDP. dZMP + ATP <=> dZDP + ADP (R12852, EC 2.7.4.8). Catalysed by guanylate kinase: gmk.
- dZDP => dZTP. dZDP + ATP <=> dZTP + ADP (R12853, EC 2.7.4.6). Catalysed by nucleoside-diphosphate kinase: ndk.
- Deoxyguanosine <=> Guanine. Deoxyguanosine + Orthophosphate <=> Guanine + 2-Deoxy-D-ribose 1-phosphate (R01969, EC 2.4.2.1). Catalysed by purine-nucleoside phosphorylase: deoD1; purine-nucleoside phosphorylase: deoD2.
- GTP => Guanosine 3'-diphosphate 5'-triphosphate. ATP + GTP <=> AMP + Guanosine 3'-diphosphate 5'-triphosphate (R00429, EC 2.7.6.5). Catalysed by GTP diphosphokinase / guanosine-3',5'-bis(diphosphate) 3'-diphosphatase: relA2 (bwei_0532), relA (bwei_2579); GTP pyrophosphokinase: ywaC (bwei_0594), yjbM (bwei_3802).
- Guanosine 3'-diphosphate 5'-triphosphate <=> Guanosine 3',5'-bis(diphosphate). Guanosine 3'-diphosphate 5'-triphosphate + H2O <=> Guanosine 3',5'-bis(diphosphate) + Orthophosphate (R03409, EC 3.6.1.11, 3.6.1.40). Catalysed by exopolyphosphatase / guanosine-5'-triphosphate,3'-diphosphate pyrophosphatase: ppx (bwei_0957).
- Guanosine 3',5'-bis(diphosphate) <=> GDP. Guanosine 3',5'-bis(diphosphate) + H2O <=> GDP + Diphosphate (R00336, EC 3.1.7.2). Catalysed by GTP diphosphokinase / guanosine-3',5'-bis(diphosphate) 3'-diphosphatase: relA2, relA.
- GTP => 3',5'-Cyclic GMP. GTP <=> 3',5'-Cyclic GMP + Diphosphate (R00434, EC 4.6.1.1). Catalysed by anthrax edema toxin adenylate cyclase: cya.
- GTP => dGTP. GTP + Formate <=> dGTP + CO2 + H2O (R11633, EC 1.1.98.6). Catalysed by ribonucleoside-triphosphate reductase (formate): nrdD.
- ITP => IDP. ITP + H2O <=> IDP + Orthophosphate (R00719, EC 3.6.1.73). Catalysed by inosine/xanthosine triphosphatase: yjjX (bwei_0194).
- IDP <=> ITP. ATP + IDP <=> ADP + ITP (R00722, EC 2.7.4.6). Catalysed by nucleoside-diphosphate kinase: ndk.
- ITP => IMP. ITP + H2O <=> IMP + Diphosphate (R00720, EC 3.6.1.66). Catalysed by XTP/dITP diphosphohydrolase: rdgB.
- ADP-ribose => D-Ribose 5-phosphate. ADP-ribose + H2O <=> AMP + D-Ribose 5-phosphate (R01054, EC 3.6.1.13, 3.6.1.-). Catalysed by ADP-ribose diphosphatase: nudF (bwei_0855).
- alpha-D-Ribose 1-phosphate <=> D-Ribose 5-phosphate (R01057, EC 5.4.2.2, 5.4.2.7). Catalysed by phosphoglucomutase: pgcA (bwei_4848), pgcA2 (bwei_5419); phosphopentomutase: deoB (bwei_0862).
- XTP => Xanthosine 5'-phosphate. XTP + H2O <=> Xanthosine 5'-phosphate + Diphosphate (R02720, EC 3.6.1.66). Catalysed by XTP/dITP diphosphohydrolase: rdgB.
- dIDP <=> dITP. ATP + dIDP <=> ADP + dITP (R03530, EC 2.7.4.6). Catalysed by nucleoside-diphosphate kinase: ndk.
- dITP => 2'-Deoxyinosine 5'-phosphate. dITP + H2O <=> 2'-Deoxyinosine 5'-phosphate + Diphosphate (R03531, EC 3.6.1.66). Catalysed by XTP/dITP diphosphohydrolase: rdgB.
- 2',3'-Cyclic AMP => 3'-AMP. 2',3'-Cyclic AMP + H2O <=> 3'-AMP (R03537, EC 3.1.4.16). Catalysed by 2',3'-cyclic-nucleotide 2'-phosphodiesterase / 3'-nucleotidase: yfkN (bwei_0826), cpdC2 (bwei_1270), cpdC1 (bwei_2425); 2',3'-cyclic-nucleotide 2'-phosphodiesterase: ymdB (bwei_1180).
- 3'-AMP => Adenosine. 3'-AMP + H2O <=> Adenosine + Orthophosphate (R01562, EC 3.1.3.6). Catalysed by 2',3'-cyclic-nucleotide 2'-phosphodiesterase / 3'-nucleotidase: yfkN, cpdC2, cpdC1.
- 2',3'-Cyclic GMP => Guanosine 3'-phosphate. 2',3'-Cyclic GMP + H2O <=> Guanosine 3'-phosphate (R05135, EC 3.1.4.16). Catalysed by 2',3'-cyclic-nucleotide 2'-phosphodiesterase / 3'-nucleotidase: yfkN, cpdC2, cpdC1; 2',3'-cyclic-nucleotide 2'-phosphodiesterase: ymdB.
- Guanosine 3'-phosphate => Guanosine. Guanosine 3'-phosphate + H2O <=> Guanosine + Orthophosphate (R02148, EC 3.1.3.6). Catalysed by 2',3'-cyclic-nucleotide 2'-phosphodiesterase / 3'-nucleotidase: yfkN, cpdC2, cpdC1.
- Sulfate => Adenylyl sulfate. ATP + Sulfate <=> Diphosphate + Adenylyl sulfate (R00529, EC 2.7.7.4). Catalysed by sulfate adenylyltransferase: sat (bwei_3575).
- Adenylyl sulfate => 3'-Phosphoadenylyl sulfate. ATP + Adenylyl sulfate <=> ADP + 3'-Phosphoadenylyl sulfate (R00509, EC 2.7.1.25). Catalysed by adenylylsulfate kinase: cysC (bwei_3574).

This pathway is Purine metabolism - Bacillus mycoides WSBC 10204.
KEGG pathway bww00230
Class: Metabolism > Nucleotide metabolism

Modules complete in this genome
- De novo purine biosynthesis, PRPP + glutamine => IMP (M00048)
- Adenine ribonucleotide biosynthesis, IMP => ADP,ATP (M00049)
- Guanine ribonucleotide biosynthesis, IMP => GDP,GTP (M00050)
- Deoxyribonucleotide biosynthesis, ADP/GDP/CDP/UDP => dATP/dGTP/dCTP/dUTP (M00053)
- PRPP biosynthesis, ribose-5P => PRPP (M00005)
